L-isoleucine biosynthesis in Frankia torreyi

Class: Amino-acid biosynthesis. Proteins placed by automatic annotation (unreviewed entries).

Sub-pathway: 2-oxobutanoate from pyruvate
Step 1 of 3: (R)-citramalate synthase (EC 2.3.3.21). Genes: FF36_03650 (A0A0D8BCP4)
  pyruvate + acetyl-CoA + H2O = (3R)-citramalate + CoA + H(+) [RHEA:19045]

Sub-pathway: L-isoleucine from 2-oxobutanoate
Step 1 of 4: acetolactate synthase (EC 2.2.1.6). Genes: FF36_03662 (A0A0D8BDC4), FF36_03661 (A0A0D8BDM0)
  2 pyruvate + H(+) = (2S)-2-acetolactate + CO2 [RHEA:25249]
Step 2 of 4: ketol-acid reductoisomerase (NADP(+)) (EC 1.1.1.86); ketol-acid reductoisomerase [NAD(P)(+)] (EC 1.1.1.383). Genes: ilvC (FF36_03660, A0A0D8BCQ7)
  (2R)-2,3-dihydroxy-3-methylbutanoate + NADP(+) = (2S)-2-acetolactate + NADPH + H(+) [RHEA:22068]
  (2R,3R)-2,3-dihydroxy-3-methylpentanoate + NADP(+) = (S)-2-ethyl-2-hydroxy-3-oxobutanoate + NADPH + H(+) [RHEA:13493]
Step 3 of 4: dihydroxy-acid dehydratase (EC 4.2.1.9). Genes: ilvD (FF36_03021, A0A0D8BF10)
  (2R,3R)-2,3-dihydroxy-3-methylpentanoate = (S)-3-methyl-2-oxopentanoate + H2O [RHEA:27694]
  (2R)-2,3-dihydroxy-3-methylbutanoate = 3-methyl-2-oxobutanoate + H2O [RHEA:24809]
Step 4 of 4: branched-chain-amino-acid transaminase (EC 2.6.1.42). Genes: ilvE (FF36_03653, A0A0D8BCY8)
  L-isoleucine + 2-oxoglutarate = (S)-3-methyl-2-oxopentanoate + L-glutamate [RHEA:24801]
  L-leucine + 2-oxoglutarate = 4-methyl-2-oxopentanoate + L-glutamate [RHEA:18321]
  L-valine + 2-oxoglutarate = 3-methyl-2-oxobutanoate + L-glutamate [RHEA:24813]
